Organism: Daucus carota
Source: MapMan bin assignment (PLAZA 5.0)

Genes assigned to this bin (2):
- DCAR_010653
- DCAR_029401

MapMan bin: Protein biosynthesis > ribosome biogenesis > large ribosomal subunit (LSU) > LSU processome > pre-60S ribosomal subunit nuclear assembly > ARPF2-ARRS1 assembly complex > component ARPF2
Identifier: 17.1.2.2.1.11.1
Parent bin: Protein biosynthesis > ribosome biogenesis > large ribosomal subunit (LSU) > LSU processome > pre-60S ribosomal subunit nuclear assembly > ARPF2-ARRS1 assembly complex
